Organism: Spirodela polyrhiza
Source: MapMan bin assignment (MapMan store resource 545)

Genes assigned to this bin (21):
spipo12g0016900, spipo13g0036100, spipo21g0002300, spipo21g0002400, spipo21g0002500, spipo23g0013500, spipo23g0013600, spipo23g0033600, spipo28g0008300, spipo2g0108000, spipo2g0108100, spipo2g0108200, spipo2g0108300, spipo6g0065300, spipo9g0030400, spipo9g0030500, spipo9g0030800, spipo9g0030900, spipo9g0031000, spipo9g0031200, spipo9g0031300

MapMan bin: Protein modification > phosphorylation > TKL protein kinase superfamily > protein kinase (L-lectin)
Identifier: 18.4.1.19
Parent bin: Protein modification > phosphorylation > TKL protein kinase superfamily
